MapMan bin: Chromatin organisation > DNA methylation > RNA-directed DNA methylation (RdDM) pathway > methyl-DNA-binding factor (SUVH2/9)
Species: Zostera marina
Database: MapMan bin assignment (PLAZA 5.0)
Identifier: 12.5.1.1
Parent bin: Chromatin organisation > DNA methylation > RNA-directed DNA methylation (RdDM) pathway

Genes assigned to this bin (2):
- Zosma01g34800
- Zosma03g24470
